Pathway: Phenylalanine metabolism - Ectopseudomonas hydrolytica
KEGG pathway phf00360
Organism: Ectopseudomonas hydrolytica (Prokaryotes > Bacteria > other Gammaproteobacteria > Ectopseudomonas)
Projected from a reference pathway through KEGG orthologs, so not all of it need apply to this organism.
Only part of this genome's gene assignments is listed here.
Class: Metabolism > Amino acid metabolism

Reactions:
4-Hydroxy-2-oxopentanoate => Acetaldehyde. Acetaldehyde + Pyruvate <=> 4-Hydroxy-2-oxopentanoate (R00750, EC 4.1.3.39). Catalysed by 4-hydroxy 2-oxovalerate aldolase: dmpG (NLY38_02335).
Phenylpyruvate <=> L-Phenylalanine. L-Phenylalanine + 2-Oxoglutarate <=> Phenylpyruvate + L-Glutamate (R00694, EC 2.6.1.1, 2.6.1.57, 2.6.1.9). Catalysed by aspartate aminotransferase: NLY38_07050; histidinol-phosphate aminotransferase: hisC (NLY38_04480), hisC (NLY38_15705); aromatic-amino-acid transaminase: NLY38_09280.
D-Phenylalanine => Phenylpyruvate. D-Phenylalanine + H2O + Quinone <=> Phenylpyruvate + Ammonia + Hydroquinone (R01374, EC 1.4.5.1). Catalysed by D-amino-acid dehydrogenase: dadA (NLY38_01275).
Phenylpyruvate => 2-Hydroxyphenylacetate. Phenylpyruvate + Oxygen <=> 2-Hydroxyphenylacetate + CO2 (R01372, EC 1.13.11.27). Catalysed by 4-hydroxyphenylpyruvate dioxygenase: hppD (NLY38_16625).
Phenylacetaldehyde <=> Phenylacetic acid. Phenylacetaldehyde + NAD+ + H2O <=> Phenylacetic acid + NADH + H+ (R02536, EC 1.2.1.39). Catalysed by phenylacetaldehyde dehydrogenase: NLY38_13790.
2-Phenylacetamide => Phenylacetic acid. 2-Phenylacetamide + H2O <=> Phenylacetic acid + Ammonia (R02540, EC 3.5.1.4). Catalysed by amidase: NLY38_16865.
L-Phenylalanine => 2-Phenylacetamide. L-Phenylalanine + Oxygen <=> 2-Phenylacetamide + CO2 (R00698, EC 1.11.1.21). Catalysed by catalase-peroxidase: katG (NLY38_21825).
L-Phenylalanine => L-Tyrosine. Tetrahydrobiopterin + L-Phenylalanine + Oxygen <=> Dihydrobiopterin + L-Tyrosine + H2O (R01795, EC 1.14.16.1). Catalysed by phenylalanine-4-hydroxylase: phhA (NLY38_07060).
